EMBL GEMs Microbacterium ketosireducens DSM 12510: Aromatic Compounds Degradation, B Ketoadipate pathway
Organism: Microbacterium ketosireducens DSM 12510
5 reactions and 2 genes.
The model file names no subsystems; reactions are grouped by the subsystem or pathway that their identifiers have in BiGG, VMH, KEGG or MetaCyc, so a group may be only a fragment of its pathway.

1. Protocatechuate 3 4 dioxygenase, EC 1.13.11.3
   O2 + 3,4-Dihydroxybenzoate → 2 H+ + Cis,cis-Butadiene-1,2,4-tricarboxylate  (cytosol)

2. MUCCY kt, EC 5.5.1.2
   H+ + Cis,cis-Butadiene-1,2,4-tricarboxylate → 4-Carboxymuconolactone  (cytosol)

3. 4CMLCL kt, EC 4.1.1.44
   H+ + 4-Carboxymuconolactone → CO2 + 5-Oxo-4,5-dihydrofuran-2-acetate  (cytosol)
   Genes: WP_045276582.1

4. 3-oxoadipate enol-lactone hydrolase, EC 3.1.1.24
   H2O + 5-Oxo-4,5-dihydrofuran-2-acetate → H+ + 3-Oxoadipate  (cytosol)
   Genes: WP_045276019.1

5. 3-oxoadipate CoA-transferase, EC 2.8.3.6
   Succinyl-CoA + 3-Oxoadipate → 3-Oxoadipyl-CoA + Succinate  (cytosol)